MapMan bin: Phytohormone action > signalling peptides > NCRP (non-cysteine-rich-peptide) category > IMA/FEP-peptide activity > IMA/FEP precursor polypeptide
Species: Manihot esculenta
Database: MapMan bin assignment (MapMan store resource 540)
Identifier: 11.10.1.11.1
Parent bin: Phytohormone action > signalling peptides > NCRP (non-cysteine-rich-peptide) category > IMA/FEP-peptide activity

Genes assigned to this bin (3):
- manes.02g090300
- manes.06g059800
- manes.14g128000
